Organism: Utricularia gibba
Source: MapMan bin assignment (PLAZA 5.0)

Genes assigned to this bin (2):
- unitig_32.g10953
- unitig_748.g8156

MapMan bin: Protein biosynthesis > ribosome biogenesis > rRNA biosynthesis > post-transcriptional rRNA modification > methylation > C/D small nucleolar ribonucleoprotein (snoRNP) rRNA methylation complex > component Snu13
Identifier: 17.1.1.2.1.5.4
Parent bin: Protein biosynthesis > ribosome biogenesis > rRNA biosynthesis > post-transcriptional rRNA modification > methylation > C/D small nucleolar ribonucleoprotein (snoRNP) rRNA methylation complex
